Organism: Vibrio brasiliensis LMG 20546. Proteins placed by automatic annotation (unreviewed entries).

Sub-pathway: adenosylcobalamin from cob(II)yrinate a,c-diamide
Step 2 of 7: corrinoid adenosyltransferase (EC 2.5.1.17). Genes: VIBR0546_21780 (E8LU92)
  2 cob(II)yrinate a,c diamide + reduced [electron-transfer flavoprotein] + 2 ATP = 2 adenosylcob(III)yrinate a,c-diamide + 2 triphosphate + oxidized [electron-transfer flavoprotein] + 3 H(+) [RHEA:11528]
  2 cob(II)alamin + reduced [electron-transfer flavoprotein] + 2 ATP = 2 adenosylcob(III)alamin + 2 triphosphate + oxidized [electron-transfer flavoprotein] + 3 H(+) [RHEA:28671]
Step 5 of 7: adenosylcobinamide-phosphate guanylyltransferase (EC 2.7.7.62); adenosylcobinamide kinase (EC 2.7.1.156). Genes: cobU (VIBR0546_12942, E8LP83)
  adenosylcob(III)inamide phosphate + GTP + H(+) = adenosylcob(III)inamide-GDP + diphosphate [RHEA:22712]
  adenosylcob(III)inamide + ATP = adenosylcob(III)inamide phosphate + ADP + H(+) [RHEA:15769]
  adenosylcob(III)inamide + GTP = adenosylcob(III)inamide phosphate + GDP + H(+) [RHEA:15765]
Step 7 of 7: adenosylcobinamide-GDP ribazoletransferase (EC 2.7.8.26). Genes: cobS (VIBR0546_12937, E8LP82)
  alpha-ribazole 5'-phosphate + adenosylcob(III)inamide-GDP = adenosylcob(III)alamin 5'-phosphate + GMP + H(+) [RHEA:23560]
  alpha-ribazole + adenosylcob(III)inamide-GDP = adenosylcob(III)alamin + GMP + H(+) [RHEA:16049]

Not placed at a step:
Other members. Genes: VIBR0546_02081 (E8LPN0), cobQ (VIBR0546_01616, E8LWA8)

Pathway: adenosylcobalamin biosynthesis (cofactor biosynthesis) in Vibrio brasiliensis LMG 20546.
